One subsystem of EMBL GEMs Halanaerobium saccharolyticum subsp saccharolyticum DSM 6643 type strain DSM 6643, a genome-scale metabolic model of Halanaerobium saccharolyticum subsp saccharolyticum DSM 6643 type strain DSM 6643: 3 reactions and 4 genes.
The model file names no subsystems; reactions are grouped by the subsystem or pathway that their identifiers have in BiGG, VMH, KEGG or MetaCyc, so a group may be only a fragment of its pathway.

reaction | equation | compartment | EC | gene rule | PMID
Beta-glucosidase | H2O + Cellobiose → 2 D-Glucose | cytosol | 3.2.1.74 | WP_005490344.1 | -
Alpha glucosidase | H2O + Maltose → 2 D-Glucose | cytosol | 3.2.1.20 | WP_005489131.1 or WP_005489431.1 | -
Maltose phosphorylase | Maltose + Phosphate → D-Glucose + Beta D Glucose 1 phosphate | cytosol | 2.4.1.8 | WP_005489157.1 | -

Subsystem: Starch and sucrose metabolism